One subsystem of EMBL GEMs Dactylococcopsis salina PCC 8305, a genome-scale metabolic model of Dactylococcopsis salina PCC 8305: 3 reactions and 2 genes.
The model file names no subsystems; reactions are grouped by the subsystem or pathway that their identifiers have in BiGG, VMH, KEGG or MetaCyc, so a group may be only a fragment of its pathway.

reaction | equation | compartment | EC | gene rule | PMID
Ornithine transacetylase | N2-Acetyl-L-ornithine + L-Glutamate <-> N-Acetyl-L-glutamate + Ornithine | cytosol | 2.3.1.35 | WP_015228915.1 or WP_015230342.1 | -
Phenylacetate-CoA ligase (indoleacetate) | ATP + CoA + Indole 3 acetate -> AMP + Diphosphate + S-2-(indol-3-yl)acetyl-CoA | cytosol | - | - | -
Phosphoserine:homoserine phosphotransferase | L-Homoserine + O-Phospho-L-serine -> O-Phospho-L-homoserine + L-Serine | cytosol | - | - | -

Subsystem: Amino Acid Metabolism